Phytoene biosynthesis in Raineyella fluvialis

Class: Carotenoid biosynthesis. Proteins placed by automatic annotation (unreviewed entries).

Other members. Genes: Rai3103_07465 (A0A5Q2F992)
